One subsystem of phaeogem Schizocladia ischiensis, a genome-scale metabolic model of Schizocladia ischiensis: 5 reactions and 27 genes.

1. 1-phosphatidyl-1D-myo-inositol-4,5-bisphosphate inositoltrisphosphohydrolase
   a 1-phosphatidyl-1D-myo-inositol 4,5-bisphosphate + H2O -> a 1,2-diacyl-sn-glycerol + D-myo-inositol (1,4,5)-trisphosphate + H+  (cytosol)
   Genes: (S_ischiensis_contig33_10386_1) or (S_ischiensis_contig1_707_1) or (S_ischiensis_contig94_21008_1)

2. N-acylphosphatidylethanolamine-specific phospholipase D
   a phosphatidylcholine + H2O -> a phosphatidate + choline + H+  (cytosol)
   Genes: S_ischiensis_contig19_5039_1

3. phosphatidylcholine 1-acylhydrolase
   a phosphatidylcholine + H2O -> a 1-lysophosphatidylcholine + a fatty acid + H+  (cytosol)
   Genes: (S_ischiensis_contig18_4911_1) or (S_ischiensis_contig32_10101_1) or (S_ischiensis_contig28_8554_1) or (S_ischiensis_contig1_439_1) or (S_ischiensis_contig18_4909_1) or (S_ischiensis_contig22_6614_1) or (S_ischiensis_contig22_6807_1)

4. Lecithinase A
   a phosphatidylcholine + H2O -> a 2-lysophosphatidylcholine + a fatty acid + H+  (cytosol)
   Genes: (S_ischiensis_contig3_9166_1) or (S_ischiensis_contig56_15654_1) or (S_ischiensis_contig24_7508_1) or (S_ischiensis_contig37_11282_1 and S_ischiensis_contig2_5516_1) or (S_ischiensis_contig18_4779_1) or (S_ischiensis_contig20_5997_1) or (S_ischiensis_contig2_5483_1) or (S_ischiensis_contig38_11588_1) or (S_ischiensis_contig3_9165_1) or (S_ischiensis_contig56_15654_1 and S_ischiensis_contig56_15655_1) or (S_ischiensis_contig22_6614_1) or (S_ischiensis_contig109_1944_1) or (S_ischiensis_contig101_1703_1) or (S_ischiensis_contig56_15655_1) or (S_ischiensis_contig19_5043_1)

5. phospholipase C
   a phosphatidylcholine + H2O -> a 1,2-diacyl-sn-glycerol + phosphocholine + H+  (cytosol)
   Genes: (S_ischiensis_contig45_13342_1) or (S_ischiensis_contig6_16631_1) or (S_ischiensis_contig33_10386_1)

Genes: S_ischiensis_contig33_10386_1, S_ischiensis_contig1_707_1, S_ischiensis_contig94_21008_1, S_ischiensis_contig19_5039_1, S_ischiensis_contig18_4911_1, S_ischiensis_contig32_10101_1, S_ischiensis_contig28_8554_1, S_ischiensis_contig1_439_1, S_ischiensis_contig18_4909_1, S_ischiensis_contig22_6614_1, S_ischiensis_contig22_6807_1, S_ischiensis_contig3_9166_1, S_ischiensis_contig56_15654_1, S_ischiensis_contig24_7508_1, S_ischiensis_contig37_11282_1, S_ischiensis_contig2_5516_1, S_ischiensis_contig18_4779_1, S_ischiensis_contig20_5997_1, S_ischiensis_contig2_5483_1, S_ischiensis_contig38_11588_1, S_ischiensis_contig3_9165_1, S_ischiensis_contig56_15655_1, S_ischiensis_contig109_1944_1, S_ischiensis_contig101_1703_1, S_ischiensis_contig19_5043_1, S_ischiensis_contig45_13342_1, S_ischiensis_contig6_16631_1

Subsystem: phospholipases